Fatty acid beta-oxidation in Xylaria hypoxylon

Class: Lipid metabolism. Proteins placed by automatic annotation (unreviewed entries).

Member: enoyl-CoA hydratase 2 (EC 4.2.1.119); (3R)-hydroxyacyl-CoA dehydrogenase (EC 1.1.1.n12). Genes: E0Z10_g6430 (A0A4Z0YE80)
  a (3R)-3-hydroxyacyl-CoA = a (2E)-enoyl-CoA + H2O [RHEA:26526]
  a (3R)-3-hydroxyacyl-CoA + NAD(+) = a 3-oxoacyl-CoA + NADH + H(+) [RHEA:32711]
Other members. Genes: E0Z10_g6681 (A0A4Z0YSL6)
